L-isoleucine biosynthesis in Algoriphagus halophilus

Class: Amino-acid biosynthesis. Proteins placed by automatic annotation (unreviewed entries).

Sub-pathway: L-isoleucine from 2-oxobutanoate
Step 1 of 4: acetolactate synthase (EC 2.2.1.6). Genes: SAMN05444394_2408 (A0A1N6FFC4), SAMN05444394_2409 (A0A1N6FFH3)
  2 pyruvate + H(+) = (2S)-2-acetolactate + CO2 [RHEA:25249]
Step 3 of 4: dihydroxy-acid dehydratase (EC 4.2.1.9). Genes: ilvD (SAMN05444394_2410, A0A1N6FFI1)
  (2R,3R)-2,3-dihydroxy-3-methylpentanoate = (S)-3-methyl-2-oxopentanoate + H2O [RHEA:27694]
  (2R)-2,3-dihydroxy-3-methylbutanoate = 3-methyl-2-oxobutanoate + H2O [RHEA:24809]
Step 4 of 4: branched-chain-amino-acid transaminase (EC 2.6.1.42). Genes: SAMN05444394_0982 (A0A1N6DIX0)
  L-valine + 2-oxoglutarate = 3-methyl-2-oxobutanoate + L-glutamate [RHEA:24813]
  L-isoleucine + 2-oxoglutarate = (S)-3-methyl-2-oxopentanoate + L-glutamate [RHEA:24801]
  L-leucine + 2-oxoglutarate = 4-methyl-2-oxopentanoate + L-glutamate [RHEA:18321]

Not placed at a step:
Other members. Genes: SAMN05444394_2407 (A0A1N6FFK2)
